A KEGG organism pathway
Organism: Phaenicophaeus curvirostris (chestnut-breasted malkoha) (Eukaryotes > Animals > Birds > other Neoaves)
Projected from a reference pathway through KEGG orthologs, so not all of it need apply to this organism.
Only part of this genome's gene assignments is listed here.

[Reaction sequence 1 (genes listed for only part of it)]
Step 1: D-Galactose <=> alpha-D-Galactose (R10619, EC 5.1.3.3). Catalysed by aldose 1-epimerase: GALM (138718394).
Step 2: alpha-D-Galactose => alpha-D-Galactose 1-phosphate. ATP + alpha-D-Galactose <=> ADP + alpha-D-Galactose 1-phosphate (R01092, EC 2.7.1.6). Catalysed by galactokinase: GALK1 (138729008).
Step 3: alpha-D-Galactose 1-phosphate + UDP-glucose <=> UDP-alpha-D-galactose + D-Glucose 1-phosphate. Reaction R00955.
Step 4: UDP-alpha-D-galactose <=> UDP-glucose. UDP-glucose <=> UDP-alpha-D-galactose (R00291, EC 5.1.3.2). Catalysed by UDP-glucose 4-epimerase: GALE (138730396).

[Further reactions]
  D-Galactose <=> Galactitol. D-Galactose + NADH + H+ <=> Galactitol + NAD+ (R01093, EC 1.1.1.21). Catalysed by aldehyde reductase: 138722893, 138722914.
  D-Tagatose 6-phosphate <=> D-Tagatose 1,6-bisphosphate. D-Tagatose 6-phosphate + ATP <=> D-Tagatose 1,6-bisphosphate + ADP (R03236, EC 2.7.1.11). Catalysed by 6-phosphofructokinase 1: PFKP (138721851), PFKL (138724857), PFKM (138732845).
  D-Tagatose 6-phosphate <=> D-Tagatose 1,6-bisphosphate. CTP + D-Tagatose 6-phosphate <=> CDP + D-Tagatose 1,6-bisphosphate (R03237, EC 2.7.1.11). Catalysed by 6-phosphofructokinase 1: PFKP, PFKL, PFKM.
  D-Tagatose 6-phosphate <=> D-Tagatose 1,6-bisphosphate. UTP + D-Tagatose 6-phosphate <=> UDP + D-Tagatose 1,6-bisphosphate (R03238, EC 2.7.1.11). Catalysed by 6-phosphofructokinase 1: PFKP, PFKL, PFKM.
  D-Tagatose 6-phosphate <=> D-Tagatose 1,6-bisphosphate. ITP + D-Tagatose 6-phosphate <=> IDP + D-Tagatose 1,6-bisphosphate (R03239, EC 2.7.1.11). Catalysed by 6-phosphofructokinase 1: PFKP, PFKL, PFKM.
  D-Galactose <=> Galactitol. D-Galactose + NADPH + H+ <=> Galactitol + NADP+ (R01095, EC 1.1.1.21). Catalysed by aldehyde reductase: 138722893, 138722914.
  UDP-alpha-D-galactose => Lactose. UDP-alpha-D-galactose + D-Glucose <=> UDP + Lactose (R00503, EC 2.4.1.22). Catalysed by beta-1,4-galactosyltransferase 1: B4GALT1 (138733056); beta-1,4-galactosyltransferase 2: B4GALT2 (138723670).
  Lactose => alpha-D-Glucose + D-Galactose. Lactose + H2O <=> alpha-D-Glucose + D-Galactose (R01678, EC 3.2.1.108, 3.2.1.23). Catalysed by lactase-phlorizin hydrolase: LCT (138722867); beta-galactosidase: GLB1 (138722108).
  alpha-D-Glucose <=> alpha-D-Glucose 6-phosphate. ATP + alpha-D-Glucose <=> ADP + alpha-D-Glucose 6-phosphate (R01786, EC 2.7.1.2). Catalysed by glucokinase: GCK (138731538).
  alpha-D-Glucose 6-phosphate <=> alpha-D-Glucose. alpha-D-Glucose 6-phosphate + H2O <=> alpha-D-Glucose + Orthophosphate (R01788, EC 3.1.3.9). Catalysed by glucose-6-phosphatase: G6PC2 (138722966), G6PC1 (138731258), G6PC3 (138731384).
  alpha-D-Galactosyl-(1->3)-1D-myo-inositol <=> D-Galactose + myo-Inositol. alpha-D-Galactosyl-(1->3)-1D-myo-inositol + H2O <=> myo-Inositol + D-Galactose (R01194, EC 3.2.1.22). Catalysed by alpha-galactosidase: GLA (138726117).
  Raffinose => Sucrose. Raffinose + H2O <=> D-Galactose + Sucrose (R01103, EC 3.2.1.22). Catalysed by alpha-galactosidase: GLA.
  Sucrose => D-Glucose + D-Fructose. Sucrose + H2O <=> D-Fructose + D-Glucose (R00801, EC 3.2.1.20). Catalysed by lysosomal alpha-glucosidase: 138727716, GAA (138729058); neutral alpha-glucosidase C: GANC (138721195).
  Melibiose => D-Galactose + D-Glucose. Melibiose + H2O <=> D-Galactose + D-Glucose (R01101, EC 3.2.1.22). Catalysed by alpha-galactosidase: GLA.
  Stachyose => D-Galactose + Raffinose. Stachyose + H2O <=> Raffinose + D-Galactose (R03634, EC 3.2.1.22). Catalysed by alpha-galactosidase: GLA.
  D-Gal alpha 1->6D-Gal alpha 1->6D-Glucose => Melibiose + D-Galactose. D-Gal alpha 1->6D-Gal alpha 1->6D-Glucose + H2O <=> D-Galactose + Melibiose (R05549, EC 3.2.1.22). Catalysed by alpha-galactosidase: GLA.
  D-Glucose 1-phosphate <=> alpha-D-Glucose 6-phosphate (R00959, EC 5.4.2.2). Catalysed by phosphoglucomutase: PGM1 (138723065).
  3-beta-D-Galactosyl-sn-glycerol <=> Glycerol + D-Galactose. 3-beta-D-Galactosyl-sn-glycerol + H2O <=> D-Galactose + Glycerol (R01104, EC 3.2.1.22). Catalysed by alpha-galactosidase: GLA.
  Epimelibiose <=> D-Mannose + D-Galactose. Epimelibiose + H2O <=> D-Mannose + D-Galactose (R01329, EC 3.2.1.22). Catalysed by alpha-galactosidase: GLA.
  Melibiitol <=> D-Sorbitol + D-Galactose. Melibiitol + H2O <=> D-Sorbitol + D-Galactose (R02926, EC 3.2.1.22). Catalysed by alpha-galactosidase: GLA.

This pathway is Galactose metabolism - Phaenicophaeus curvirostris (chestnut-breasted malkoha).
KEGG pathway pcur00052
Class: Metabolism > Carbohydrate metabolism

[Modules complete in this genome]
  UDP-Gal biosynthesis, Gal => UDP-Gal (M00554)
